Organism: Trinickia terrae. Proteins placed by automatic annotation (unreviewed entries).

Sub-pathway: (S)-dihydroorotate from bicarbonate
Step 1 of 3: carbamoyl-phosphate synthase (glutamine-hydrolyzing) (EC 6.3.5.5); glutaminase (EC 3.5.1.2). Genes: carA (FAZ69_29255, A0A4U1HH32)
  hydrogencarbonate + L-glutamine + 2 ATP + H2O = carbamoyl phosphate + L-glutamate + 2 ADP + phosphate + 2 H(+) [RHEA:18633]
  L-glutamine + H2O = L-glutamate + NH4(+) [RHEA:15889]
Step 1 of 3: carbamoyl-phosphate synthase (glutamine-hydrolyzing) (EC 6.3.5.5); carbamoyl-phosphate synthase (ammonia) (EC 6.3.4.16). Genes: carB (FAZ69_29250, A0A4U1HKA2)
  hydrogencarbonate + L-glutamine + 2 ATP + H2O = carbamoyl phosphate + L-glutamate + 2 ADP + phosphate + 2 H(+) [RHEA:18633]
  hydrogencarbonate + NH4(+) + 2 ATP = carbamoyl phosphate + 2 ADP + phosphate + 2 H(+) [RHEA:18029]
Step 2 of 3: aspartate carbamoyltransferase (EC 2.1.3.2). Genes: FAZ69_13955 (A0A4U1I653), pyrB (FAZ69_05010, A0A4U1IDS6)
  carbamoyl phosphate + L-aspartate = N-carbamoyl-L-aspartate + phosphate + H(+) [RHEA:20013]
Step 3 of 3: dihydroorotase (EC 3.5.2.3). Genes: pyrC (FAZ69_06510, A0A4U1IBZ1)
  (S)-dihydroorotate + H2O = N-carbamoyl-L-aspartate + H(+) [RHEA:24296]

Sub-pathway: orotate from (S)-dihydroorotate (quinone route)
Step 1 of 1: dihydroorotate dehydrogenase (quinone) (EC 1.3.5.2). Genes: pyrD (FAZ69_07985, A0A4U1I9B7)
  (S)-dihydroorotate + a quinone = orotate + a quinol [RHEA:30187]

Sub-pathway: UMP from orotate
Step 1 of 2: orotate phosphoribosyltransferase (EC 2.4.2.10). Genes: pyrE (FAZ69_31055, A0A4U1HDP9)
  orotidine 5'-phosphate + diphosphate = orotate + 5-phospho-alpha-D-ribose 1-diphosphate [RHEA:10380]
Step 2 of 2: orotidine-5'-phosphate decarboxylase (EC 4.1.1.23). Genes: pyrF (FAZ69_06310, A0A4U1IBN6)
  orotidine 5'-phosphate + H(+) = UMP + CO2 [RHEA:11596]

Pathway: UMP biosynthesis via de novo pathway (pyrimidine metabolism) in Trinickia terrae.
